MapMan bin: DNA damage response > DNA repair mechanisms > photoreactivation > 6-4-type photolyase (UVR3)
Species: Chondrus crispus
Database: MapMan bin assignment (Mercator4 X4, Ensembl Plants 39)
Identifier: 14.5.1.1
Parent bin: DNA damage response > DNA repair mechanisms > photoreactivation

Genes assigned to this bin (1):
- CHC_T00010314001 (cryptochrome/photolyase)
